Organism: Homo sapiens

Components:
- RNF31 (E3 ubiquitin-protein ligase RNF31, UniProt Q96EP0)
- RBCK1 (RanBP-type and C3HC4-type zinc finger-containing protein 1, UniProt Q9BYM8)
- SHFL (Shiftless antiviral inhibitor of ribosomal frameshifting protein, UniProt Q9NUL5)

hu.MAP: huMAP3_00556.1
Evidence: machine learning method evidence used in automatic assertion (ECO:0008004)

Complex: Predicted complex RBCK1-RNF31-SHFL
Complex Portal accession: CPX-21438